# Achn077031 targets (part 2 of 3)

Organism: Actinidia chinensis
Source: PlantRegMap
Method: promoter scan with the factor's binding motif, no further support

Genes with the motif in their promoter, continued:
Achn131141, Achn131271, Achn131361, Achn131411, Achn131451, Achn131471, Achn131641, Achn131691, Achn131801, Achn131871, Achn131931, Achn131991, Achn132121, Achn132151, Achn132261, Achn132271, Achn132311, Achn132331, Achn132341, Achn132351, Achn132401, Achn132541, Achn132881, Achn132941, Achn133031,
Achn133091, Achn133101, Achn133131, Achn133211, Achn133351, Achn133361, Achn133541, Achn133581, Achn133601, Achn133611, Achn133741, Achn133781, Achn133821, Achn133841, Achn133891, Achn133901, Achn133961, Achn134001, Achn134281, Achn134331, Achn134381, Achn134481, Achn134501, Achn134701, Achn134721,
Achn134871, Achn135021, Achn135181, Achn135221, Achn135241, Achn135311, Achn135331, Achn135341, Achn135501, Achn135551, Achn135561, Achn135631, Achn135761, Achn135971, Achn136001, Achn136091, Achn136101, Achn136351, Achn136441, Achn136451, Achn136491, Achn136721, Achn136821, Achn136861, Achn136871,
Achn137121, Achn137131, Achn137391, Achn137421, Achn137521, Achn137581, Achn137611, Achn137651, Achn137841, Achn138421, Achn138441, Achn138451, Achn138471, Achn138491, Achn138531, Achn138541, Achn138621, Achn138651, Achn138711, Achn138871, Achn138891, Achn138911, Achn138921, Achn139041, Achn139091,
Achn139121, Achn139191, Achn139351, Achn139371, Achn139391, Achn139531, Achn139831, Achn139901, Achn140021, Achn140081, Achn140121, Achn140191, Achn140261, Achn140321, Achn140361, Achn140521, Achn140531, Achn140541, Achn140551, Achn140601, Achn140621, Achn140631, Achn140661, Achn140671, Achn140951,
Achn141001, Achn141091, Achn141101, Achn141171, Achn141181, Achn141231, Achn141251, Achn141301, Achn141311, Achn141321, Achn141331, Achn141341, Achn141361, Achn141371, Achn141391, Achn141491, Achn141621, Achn141701, Achn141741, Achn141801, Achn141811, Achn141831, Achn141881, Achn141901, Achn141921,
Achn141971, Achn142001, Achn142051, Achn142061, Achn142081, Achn142121, Achn142141, Achn142231, Achn142261, Achn142341, Achn142391, Achn142401, Achn142451, Achn142501, Achn142681, Achn142691, Achn142751, Achn143031, Achn143091, Achn143101, Achn143291, Achn143461, Achn143471, Achn143481, Achn143591,
Achn143621, Achn143651, Achn143821, Achn143911, Achn144001, Achn144031, Achn144261, Achn144371, Achn144411, Achn144421, Achn144641, Achn144661, Achn144691, Achn144711, Achn144741, Achn144901, Achn144971, Achn144981, Achn145031, Achn145141, Achn145171, Achn145231, Achn145291, Achn145451, Achn145491,
Achn145671, Achn145741, Achn145771, Achn145811, Achn145861, Achn145951, Achn146041, Achn146081, Achn146111, Achn146191, Achn146271, Achn146281, Achn146301, Achn146381, Achn146401, Achn146431, Achn146451, Achn146491, Achn146541, Achn146561, Achn146571, Achn146671, Achn146741, Achn147031, Achn147111,
Achn147151, Achn147271, Achn147331, Achn147381, Achn147411, Achn147561, Achn147711, Achn147741, Achn147871, Achn147891, Achn147951, Achn148111, Achn148121, Achn148151, Achn148191, Achn148261, Achn148311, Achn148351, Achn148381, Achn148391, Achn148471, Achn148561, Achn148771, Achn148861, Achn148871,
Achn148901, Achn149001, Achn149081, Achn149101, Achn149131, Achn149141, Achn149431, Achn149481, Achn149661, Achn149701, Achn149711, Achn149781, Achn149791, Achn149801, Achn149861, Achn149941, Achn149991, Achn150201, Achn150321, Achn150531, Achn150541, Achn150561, Achn150691, Achn150721, Achn150781,
Achn150811, Achn151071, Achn151081, Achn151111, Achn151261, Achn151441, Achn151451, Achn151581, Achn151601, Achn151771, Achn151781, Achn151811, Achn151961, Achn152201, Achn152221, Achn152311, Achn152331, Achn152341, Achn152461, Achn152491, Achn152541, Achn152561, Achn152631, Achn152691, Achn152721,
Achn152891, Achn153041, Achn153051, Achn153281, Achn153361, Achn153531, Achn153581, Achn153721, Achn153781, Achn153831, Achn153881, Achn153931, Achn153951, Achn153961, Achn154041, Achn154051, Achn154131, Achn154181, Achn154191, Achn154201, Achn154221, Achn154261, Achn154291, Achn154321, Achn154351,
Achn154461, Achn154571, Achn154641, Achn154661, Achn154841, Achn154871, Achn154911, Achn155001, Achn155031, Achn155121, Achn155191, Achn155391, Achn155431, Achn155511, Achn155661, Achn155671, Achn155721, Achn155861, Achn155871, Achn155911, Achn156031, Achn156041, Achn156241, Achn156411, Achn156431,
Achn156791, Achn156801, Achn156811, Achn156821, Achn156831, Achn156841, Achn156851, Achn156901, Achn157061, Achn157101, Achn157161, Achn157171, Achn157191, Achn157361, Achn157401, Achn157411, Achn157481, Achn157521, Achn157621, Achn157631, Achn157681, Achn157691, Achn157771, Achn157811, Achn157861,
Achn157911, Achn157991, Achn158001, Achn158051, Achn158111, Achn158211, Achn158241, Achn158271, Achn158321, Achn158351, Achn158431, Achn158441, Achn158511, Achn158551, Achn158581, Achn158811, Achn158821, Achn158831, Achn158861, Achn158891, Achn158931, Achn159011, Achn159021, Achn159071, Achn159181,
Achn159281, Achn159321, Achn159371, Achn159421, Achn159441, Achn159481, Achn159511, Achn159551, Achn159581, Achn159601, Achn159651, Achn159911, Achn159951, Achn159971, Achn160261, Achn160301, Achn160351, Achn160531, Achn160561, Achn160741, Achn160771, Achn161011, Achn161021, Achn161031, Achn161071,
Achn161251, Achn161331, Achn161341, Achn161491, Achn161681, Achn161921, Achn161961, Achn161971, Achn161981, Achn162011, Achn162031, Achn162411, Achn162431, Achn162441, Achn162581, Achn162671, Achn162781, Achn162821, Achn162851, Achn162891, Achn163061, Achn163081, Achn163271, Achn163361, Achn163431,
Achn163481, Achn163571, Achn163591, Achn163681, Achn163701, Achn163741, Achn163781, Achn163961, Achn164051, Achn164181, Achn164201, Achn164271, Achn164291, Achn164321, Achn164391, Achn164401, Achn164431, Achn164511, Achn164531, Achn164561, Achn164701, Achn164721, Achn164751, Achn165021, Achn165101,
Achn165131, Achn165161, Achn165231, Achn165311, Achn165361, Achn165421, Achn165511, Achn165531, Achn165551, Achn165631, Achn165661, Achn165761, Achn165981, Achn166071, Achn166091, Achn166171, Achn166401, Achn166411, Achn166461, Achn166471, Achn166621, Achn166671, Achn166701, Achn166711, Achn166901,
Achn167131, Achn167161, Achn167261, Achn167341, Achn167361, Achn167541, Achn167581, Achn167731, Achn167811, Achn167871, Achn167891, Achn167911, Achn168181, Achn168281, Achn168581, Achn168681, Achn168761, Achn168821, Achn168881, Achn169041, Achn169081, Achn169121, Achn169201, Achn169241, Achn169301,
Achn169721, Achn169821, Achn169841, Achn169911, Achn169991, Achn170211, Achn170291, Achn170421, Achn170531, Achn170601, Achn170901, Achn170931, Achn170991, Achn171081, Achn171171, Achn171301, Achn171331, Achn171341, Achn171461, Achn171531, Achn171671, Achn171711, Achn171771, Achn171831, Achn171881,
Achn172001, Achn172191, Achn172201, Achn172371, Achn172401, Achn172481, Achn172491, Achn172541, Achn172571, Achn172591, Achn172671, Achn172701, Achn172761, Achn172841, Achn172871, Achn172881, Achn172991, Achn173021, Achn173051, Achn173081, Achn173091, Achn173191, Achn173251, Achn173381, Achn173421,
Achn173481, Achn173571, Achn173651, Achn173721, Achn173961, Achn174031, Achn174101, Achn174161, Achn174281, Achn174291, Achn174331, Achn174351, Achn174531, Achn174561, Achn174571, Achn174591, Achn174701, Achn174711, Achn174811, Achn174851, Achn175131, Achn175171, Achn175191, Achn175341, Achn175381,
Achn175431, Achn175461, Achn175471, Achn175481, Achn175601, Achn175631, Achn175661, Achn175681, Achn175721, Achn175751, Achn175761, Achn175781, Achn175791, Achn175821, Achn175961, Achn176031, Achn176121, Achn176131, Achn176181, Achn176221, Achn176261, Achn176281, Achn176331, Achn176341, Achn176401,
Achn176471, Achn176561, Achn176601, Achn176751, Achn176891, Achn176951, Achn176991, Achn177151, Achn177171, Achn177301, Achn177321, Achn177351, Achn177401, Achn177411, Achn177601, Achn177611, Achn177621, Achn177781, Achn177841, Achn177921, Achn177931, Achn178041, Achn178121, Achn178141, Achn178191,
Achn178281, Achn178311, Achn178411, Achn178441, Achn178591, Achn178651, Achn178741, Achn178801, Achn178831, Achn178941, Achn179021, Achn179141, Achn179341, Achn179401, Achn179431, Achn179701, Achn179711, Achn179871, Achn179941, Achn180001, Achn180021, Achn180121, Achn180141, Achn180221, Achn180301,
Achn180311, Achn180321, Achn180351, Achn180441, Achn180541, Achn180611, Achn180711, Achn180751, Achn180781, Achn180891, Achn181111, Achn181181, Achn181361, Achn181401, Achn181531, Achn181551, Achn181611, Achn181671, Achn181701, Achn181801, Achn182121, Achn182151, Achn182191, Achn182241, Achn182311,
Achn182321, Achn182621, Achn182641, Achn182811, Achn182951, Achn183041, Achn183071, Achn183211, Achn183231, Achn183241, Achn183271, Achn183281, Achn183311, Achn183341, Achn183381, Achn183431, Achn183551, Achn183561, Achn183611, Achn183651, Achn183801, Achn183841, Achn183991, Achn184061, Achn184111,
Achn184531, Achn184651, Achn184671, Achn184751, Achn184891, Achn185031, Achn185081, Achn185121, Achn185281, Achn185581, Achn185741, Achn185791, Achn185971, Achn185991, Achn186081, Achn186151, Achn186161, Achn186211, Achn186221, Achn186411, Achn186421, Achn186661, Achn186741, Achn186781, Achn186841,
Achn186851, Achn187011, Achn187071, Achn187091, Achn187131, Achn187381, Achn187561, Achn187571, Achn187591, Achn187621, Achn187631, Achn187661, Achn187681, Achn187751, Achn187801, Achn187981, Achn188021, Achn188181, Achn188191, Achn188231, Achn188281, Achn188421, Achn188441, Achn188561, Achn188631,
Achn188721, Achn188731, Achn188761, Achn188961, Achn188971, Achn188981, Achn189201, Achn189211, Achn189231, Achn189321, Achn189341, Achn189381, Achn189441, Achn189511, Achn189591, Achn189711, Achn189801, Achn189811, Achn189821, Achn189901, Achn189951, Achn189961, Achn190171, Achn190181, Achn190301,
Achn190391, Achn190501, Achn190521, Achn190601, Achn190811, Achn190831, Achn190841, Achn190871, Achn190931, Achn190971, Achn190991, Achn191121, Achn191211, Achn191221, Achn191241, Achn191331, Achn191351, Achn191431, Achn191441, Achn191461, Achn191531, Achn191561, Achn191591, Achn191601, Achn191641,
Achn191691, Achn191741, Achn191761, Achn191881, Achn191911, Achn191921, Achn192001, Achn192021, Achn192211, Achn192361, Achn192491, Achn192741, Achn192811, Achn193031, Achn193051, Achn193061, Achn193081, Achn193091, Achn193121, Achn193241, Achn193261, Achn193301, Achn193311, Achn193341, Achn193461,
Achn193521, Achn193561, Achn193631, Achn193651, Achn193691, Achn193751, Achn193991, Achn194141, Achn194211, Achn194251, Achn194321, Achn194411, Achn194601, Achn194641, Achn194701, Achn194821, Achn194841, Achn194861, Achn195011, Achn195031, Achn195161, Achn195261, Achn195391, Achn195551, Achn195631,
Achn195861, Achn195871, Achn195881, Achn196041, Achn196141, Achn196181, Achn196211, Achn196251, Achn196421, Achn196451, Achn196491, Achn196551, Achn196601, Achn196671, Achn196731, Achn196821, Achn196911, Achn197011, Achn197021, Achn197131, Achn197191, Achn197361, Achn197501, Achn197611, Achn197621,
Achn197681, Achn197751, Achn197821, Achn197891, Achn198001, Achn198051, Achn198081, Achn198121, Achn198191, Achn198371, Achn198451, Achn198621, Achn198761, Achn198771, Achn198791, Achn198841, Achn198891, Achn198971, Achn198991, Achn199001, Achn199051, Achn199171, Achn199261, Achn199411, Achn199521,
Achn199621, Achn199661, Achn199801, Achn199891, Achn200071, Achn200131, Achn200151, Achn200241, Achn200271, Achn200451, Achn200711, Achn200791, Achn200871, Achn200901, Achn200951, Achn201021, Achn201061, Achn201121, Achn201151, Achn201271, Achn201301, Achn201331, Achn201341, Achn201531, Achn201551,
Achn201611, Achn201781, Achn201891, Achn201901, Achn201991, Achn202021, Achn202161, Achn202251, Achn202341, Achn202451, Achn202501, Achn202531, Achn202571, Achn202591, Achn202611, Achn202621, Achn202691, Achn202701, Achn202941, Achn203111, Achn203221, Achn203301, Achn203311, Achn203321, Achn203411,
Achn203471, Achn203511, Achn203561, Achn203581, Achn203771, Achn203821, Achn203851, Achn203861, Achn204001, Achn204051, Achn204141, Achn204171, Achn204191, Achn204341, Achn204461, Achn204651, Achn204681, Achn204691, Achn204751, Achn204901, Achn204911, Achn204941, Achn205151, Achn205211, Achn205341,
Achn205411, Achn205431, Achn205451, Achn205461, Achn205501, Achn205581, Achn205631, Achn205661, Achn205671, Achn205771, Achn205801, Achn205811, Achn205951, Achn206051, Achn206121, Achn206131, Achn206161, Achn206301, Achn206541, Achn206571, Achn206931, Achn206981, Achn207031, Achn207101, Achn207111,
Achn207151, Achn207241, Achn207261, Achn207291, Achn207681, Achn207771, Achn207861, Achn207911, Achn207941, Achn207951, Achn208011, Achn208101, Achn208311, Achn208371, Achn208391, Achn208411, Achn208461, Achn208531, Achn208561, Achn208661, Achn208761, Achn208801, Achn208891, Achn209191, Achn209211,
Achn209231, Achn209321, Achn209361, Achn209371, Achn209391, Achn209441, Achn209451, Achn209521, Achn209821, Achn209871, Achn209911, Achn209941, Achn209951, Achn210001, Achn210091, Achn210231, Achn210251, Achn210331, Achn210411, Achn210431, Achn210561, Achn210671, Achn210721, Achn211031, Achn211131,
Achn211161, Achn211201, Achn211251, Achn211471, Achn211571, Achn211611, Achn211631, Achn211701, Achn211731, Achn211841, Achn211901, Achn211911, Achn211991, Achn212051, Achn212081, Achn212151, Achn212161, Achn212171, Achn212201, Achn212231, Achn212391, Achn212431, Achn212491, Achn212601, Achn212671,
Achn212681, Achn212721, Achn212951, Achn212991, Achn213011, Achn213021, Achn213031, Achn213121, Achn213151, Achn213181, Achn213211, Achn213251, Achn213351, Achn213371, Achn213651, Achn213831, Achn213891, Achn213951, Achn214001, Achn214021, Achn214031, Achn214071, Achn214101, Achn214151, Achn214181,
Achn214201, Achn214301, Achn214381, Achn214391, Achn214421, Achn214491, Achn214601, Achn214611, Achn214801, Achn214881, Achn214891, Achn214941, Achn215161, Achn215201, Achn215231, Achn215301, Achn215361, Achn215461, Achn215491, Achn215551, Achn215621, Achn215691, Achn215701, Achn215751, Achn215811,
Achn215831, Achn215841, Achn215911, Achn215971, Achn216061, Achn216161, Achn216341, Achn216361, Achn216411, Achn216521, Achn216541, Achn216561, Achn216621, Achn216771, Achn216801, Achn216931, Achn216951, Achn217211, Achn217331, Achn217781, Achn217921, Achn218031, Achn218071, Achn218081, Achn218221,
Achn218271, Achn218281, Achn218301, Achn218341, Achn218581, Achn218611, Achn218811, Achn218831, Achn218911, Achn219031, Achn219161, Achn219281, Achn219321, Achn219511, Achn219611, Achn219761, Achn219791, Achn219801, Achn219941, Achn220081, Achn220111, Achn220191, Achn220281, Achn220301, Achn220621,
Achn220681, Achn220691, Achn220751, Achn220821, Achn220861, Achn221141, Achn221271, Achn221311, Achn221351, Achn221401, Achn221411, Achn221421, Achn221511, Achn221631, Achn221661, Achn221751, Achn221821, Achn221831, Achn221901, Achn221921, Achn221951, Achn221991, Achn222051, Achn222061, Achn222081,
Achn222441, Achn222531, Achn222941, Achn223031, Achn223051, Achn223131, Achn223151, Achn223171, Achn223371, Achn223521, Achn223541, Achn223551, Achn223561, Achn223621, Achn223661, Achn223741, Achn223831, Achn223891, Achn223921, Achn224021, Achn224151, Achn224181, Achn224211, Achn224481, Achn224521,
Achn224571, Achn224581, Achn224651, Achn224661, Achn224701, Achn224751, Achn224921, Achn224991, Achn225051, Achn225071, Achn225121, Achn225131, Achn225171, Achn225251, Achn225321, Achn225391, Achn225461, Achn225871, Achn225971, Achn226121, Achn226131, Achn226171, Achn226251, Achn226431, Achn226471,
Achn226491, Achn226511, Achn226521, Achn226581, Achn226591, Achn226631, Achn226771, Achn226871, Achn226881, Achn226891, Achn226911, Achn226951, Achn226971, Achn227031, Achn227121, Achn227131, Achn227271, Achn227291, Achn227311, Achn227391, Achn227461, Achn227481, Achn227611, Achn227711, Achn227811,
Achn227841, Achn227851, Achn227891, Achn228091, Achn228101, Achn228361, Achn228471, Achn228591, Achn228611, Achn228631, Achn228641, Achn228891, Achn228951, Achn229011, Achn229041, Achn229091, Achn229151, Achn229351, Achn229441, Achn229481, Achn229491, Achn229611, Achn229811, Achn229891, Achn229911,
Achn229951, Achn230031, Achn230041, Achn230131, Achn230221, Achn230441, Achn230451, Achn230481, Achn230541, Achn230791, Achn230831, Achn230841, Achn230931, Achn230941, Achn231061, Achn231101, Achn231161, Achn231351, Achn231451, Achn231521, Achn231531, Achn231541, Achn231591, Achn231611, Achn231631,
Achn231641, Achn231651, Achn231691, Achn231891, Achn231921, Achn232241, Achn232301, Achn232321, Achn232351, Achn232511, Achn232551, Achn232621, Achn232651, Achn232681, Achn232801, Achn232811, Achn232821, Achn232881, Achn232941, Achn233101, Achn233111, Achn233211, Achn233261, Achn233301, Achn233341,
Achn233731, Achn233821, Achn233871, Achn233941, Achn233961, Achn234031, Achn234051, Achn234061, Achn234101, Achn234291, Achn234371, Achn234411, Achn234431, Achn234551, Achn234571, Achn234631, Achn234711, Achn234771, Achn234821, Achn234831, Achn234951, Achn234961, Achn235071, Achn235301, Achn235311,
Achn235441, Achn235461, Achn235481, Achn235491, Achn235761, Achn235831, Achn235931, Achn235951, Achn236091, Achn236301, Achn236351, Achn236411, Achn236521, Achn236681, Achn236931, Achn236991, Achn237071, Achn237101, Achn237241, Achn237251, Achn237301, Achn237331, Achn237351, Achn237491, Achn237571,
Achn237601, Achn237651, Achn238181, Achn238191, Achn238341, Achn238431, Achn238441, Achn238481, Achn238501, Achn238611, Achn238681, Achn238781, Achn238871, Achn238891, Achn238931, Achn238941, Achn238951, Achn238961, Achn239021, Achn239031, Achn239191, Achn239261, Achn239401, Achn239651, Achn239891,
Achn239921, Achn239961, Achn240061, Achn240171, Achn240201, Achn240391, Achn240441, Achn240631, Achn240711, Achn240771, Achn240801, Achn241101, Achn241151, Achn241241, Achn241271, Achn241331, Achn241511, Achn241531, Achn241551, Achn241561, Achn241701, Achn241791, Achn241801, Achn242091, Achn242131,
Achn242161, Achn242311, Achn242471, Achn242541, Achn242601, Achn242721, Achn242741, Achn242761, Achn242871, Achn242991, Achn243001, Achn243021, Achn243031, Achn243051, Achn243101, Achn243131, Achn243241, Achn243261, Achn243301, Achn243331, Achn243361, Achn243471, Achn243791, Achn244071, Achn244181,
Achn244291, Achn244331, Achn244421, Achn244451, Achn244531, Achn244561, Achn244621, Achn244691, Achn244971, Achn244991, Achn245141, Achn245211, Achn245221, Achn245231, Achn245241, Achn245271, Achn245461, Achn245681, Achn245731, Achn245741, Achn245841, Achn245911, Achn246041, Achn246051, Achn246241,
Achn246281, Achn246341, Achn246361, Achn246421, Achn246471, Achn246551, Achn246681, Achn246891, Achn246911, Achn247091, Achn247131, Achn247151, Achn247191, Achn247211, Achn247231, Achn247261, Achn247361, Achn247421, Achn247491, Achn247531, Achn247581, Achn247631, Achn247671, Achn247781, Achn247851,
Achn247861, Achn247891, Achn247951, Achn247991, Achn248091, Achn248151, Achn248241, Achn248261, Achn248301, Achn248381, Achn248441, Achn248511, Achn248541, Achn248831, Achn248931, Achn248941, Achn248951, Achn249011, Achn249161, Achn249231, Achn249311, Achn249321, Achn249501, Achn249531, Achn249591,
Achn249641, Achn249711, Achn249791, Achn249831, Achn250081, Achn250111, Achn250161, Achn250251, Achn250281, Achn250291, Achn250581, Achn250611, Achn250731, Achn250851, Achn250901, Achn250941, Achn250961, Achn251011, Achn251221, Achn251231, Achn251291, Achn251391, Achn251451, Achn251571, Achn251831,
Achn251841, Achn251851, Achn251861, Achn251871, Achn251881, Achn252161, Achn252431, Achn252451, Achn252521, Achn252721, Achn252751, Achn252771, Achn252811, Achn252831, Achn252931, Achn253061, Achn253091, Achn253101, Achn253171, Achn253591, Achn253641, Achn254171, Achn254301, Achn254371, Achn254381,
Achn254461, Achn254781, Achn255021, Achn255141, Achn255181, Achn255301, Achn255311, Achn255361, Achn255401, Achn255541, Achn255551, Achn255571, Achn255591, Achn255671, Achn255911, Achn256001, Achn256011, Achn256151, Achn256241, Achn256411, Achn256421, Achn256621, Achn256671, Achn256681, Achn256691,
Achn256741, Achn256751, Achn256771, Achn256791, Achn256841, Achn256861, Achn256881, Achn256931, Achn256991, Achn257131, Achn257141, Achn257271, Achn257501, Achn257561, Achn257721, Achn257741, Achn257751, Achn257781, Achn257811, Achn258081, Achn258321, Achn258371, Achn258421, Achn258461, Achn258511,
Achn258661, Achn258671, Achn258721, Achn258731, Achn258831, Achn258921, Achn258971, Achn259101, Achn259151, Achn259161, Achn259201, Achn259221, Achn259371, Achn259421, Achn259481, Achn259501, Achn259601, Achn259631, Achn259641, Achn259681, Achn259691, Achn259721, Achn259821, Achn259841, Achn259941,
Achn259961, Achn259981, Achn259991, Achn260251, Achn260261, Achn260401, Achn260601, Achn260741, Achn260831, Achn260871, Achn261041, Achn261061, Achn261071, Achn261091, Achn261121, Achn261271, Achn261291, Achn261301, Achn261331, Achn261361, Achn261381, Achn261451, Achn261541, Achn261551, Achn261821,
Achn261861, Achn261911, Achn261941, Achn261981, Achn262121, Achn262201, Achn262231, Achn262241, Achn262281, Achn262301, Achn262321, Achn262421, Achn262601, Achn262771, Achn262881, Achn263111, Achn263231, Achn263311, Achn263431, Achn263441, Achn263511, Achn263531, Achn263571, Achn263701, Achn263861,
Achn263871, Achn264091, Achn264181, Achn264291, Achn264441, Achn264451, Achn264461, Achn264561, Achn264601, Achn264721, Achn264871, Achn264951, Achn264961, Achn265251, Achn265301, Achn265311, Achn265341, Achn265411, Achn265581, Achn265621, Achn265651, Achn265791, Achn265811, Achn265911, Achn266031
